Alanine, aspartate and glutamate metabolism - Kitasatospora dryopteridis KL5
KEGG pathway kdr00250
Organism: Kitasatospora dryopteridis KL5 (Prokaryotes > Bacteria > Actinomycetota > Kitasatosporales)
Projected from a reference pathway through KEGG orthologs, so not all of it need apply to this organism.
Only part of this genome's gene assignments is listed here.
Class: Metabolism > Amino acid metabolism

Reactions:
* L-Aspartate => Fumarate. L-Aspartate <=> Fumarate + Ammonia (R00490, EC 4.3.1.1). Catalysed by aspartate ammonia-lyase: aspA (ACQ614_00345).
